# Protein homeostasis > ubiquitin-proteasome system > ubiquitin-fold protein conjugation > RUB/NEDD8 conjugation (neddylation) > RUB activating E1 heterodimer > large component ECR1

Organism: Arabidopsis thaliana
Source: MapMan bin assignment (PLAZA 5.0)

Genes assigned to this bin (1):
- ECR1 (E1 C-terminal related 1)

Identifier: 19.2.2.3.2.1
Parent bin: Protein homeostasis > ubiquitin-proteasome system > ubiquitin-fold protein conjugation > RUB/NEDD8 conjugation (neddylation) > RUB activating E1 heterodimer
